traumatin and (Z)-3-hexen-1-yl acetate biosynthesis

Organism: Oryza nivara
Source: OnivaraCyc enzyme list, placed on PMN pathways by enzyme name (computationally predicted pathway/genome database)

Identifier: PWY-5410
Synonyms: 13-lipoxygenase and 13-hydroperoxide lyase pathway; 13-LOX and 13-HPL pathway
Pathway class: Fatty Acid Derivative Biosynthesis
Evidence in the reference record: experimental
References: PMID 1221977, 11828481, 7567995, 9701595

Summary (from the reference record of this pathway):
Lipoxygenases (LOX) are ubiquitous enzymes in eukaryotes. Depending on the positional specificities, they are further classified as 9-LOX and 13-LOX, converting poly unsaturated fatty acids to 9-hydroperoxides and 13-hydroperoxides, respectively. In plants, most reported LOXs are 13-LOXs, which is important in the biosynthesis of the plant hormone jasmonic acid (jasmonic acid biosynthesis). The hydroperoxide intermediates can be converted to aldehydes and oxoacids by hydroperoxide lyases (HPL). HPLs are divided into two groups, 9-HPL and 13-HPL, depending on their substrate preferences, either being 9-hydroperoxides, or 13-hydroperoxides. 13-HPL activity has been detected in many plants. It leads to the biosynthesis of the regulatory molecule traumatin (12-oxo-trans-10-dodecenoate). In addition, the aldehydes and alcohols produced by 13-HPL give the flavors and tastes to plants, such as the cucumber odor.

Steps:
1. dioxygen + α-linolenate => 13(S)-HPOTE (EC 1.13.11.12; RXN-1321)
   enzyme: linolenate 13S-lipoxygenase, encoded by ONIVA02G08840, ONIVA12G14420, ONIVA12G14440, ONIVA04G12340, ONIVA08G22540, ONIVA08G22570, ONIVA03G32180, ONIVA03G05820
2. 13(S)-HPOTE => (9Z)-12-oxo-dodec-9-enoate + (Z)-3-hexanal (EC 4.2.1.M19, 4.2.1.M17; RXN-1345)
   enzyme: 13-HPOTE lyase, encoded by ONIVA02G00730, ONIVA06G22390
3. (Z)-3-hexanal => (E)-2-hexenal (RXN-1346; spontaneous)
4. (E)-2-hexenal + NADPH + H+ => (E)-2-hexenol + NADP+ (EC 1.1.1.2; RXN-12299)
   enzyme: trans-2-hexenal reductase, encoded by ONIVA06G15140, ONIVA05G02630, ONIVA10G11400, ONIVA03G35440, ONIVA07G26500, ONIVA07G17020, ONIVA07G03090, ONIVA07G03100
5. (Z)-3-hexanal + NADH + H+ => (Z)-hex-3-en-ol + NAD+ (RXN-1347)
   no enzyme is linked to this step in the database
   follows step 2
6. acetyl-CoA + (Z)-hex-3-en-ol => (3Z)-hex-3-en-1-yl acetate + coenzyme A (EC 2.3.1.195; RXN-11852)
   no enzyme is linked to this step in the database
7. linoleate + dioxygen => (13S)-HPODE (EC 1.13.11.12; LIPOXYGENASE-RXN)
   enzyme: linoleate 13S-lipoxygenase, encoded by ONIVA02G08840, ONIVA12G14420, ONIVA12G14440, ONIVA04G12340, ONIVA08G22540, ONIVA08G22570, ONIVA03G32180, ONIVA03G05820
8. (13S)-HPODE => (9Z)-12-oxo-dodec-9-enoate + 1-hexanal (EC 4.2.1.M19, 4.2.1.M17; HYDROHEX-RXN)
   enzyme: 13-HPODE lyase, encoded by ONIVA02G00730, ONIVA06G22390
9. (9Z)-12-oxo-dodec-9-enoate => traumatin (RXN-1349)
   no enzyme is linked to this step in the database
   follows step 2

Genes (18): ONIVA02G08840, ONIVA12G14420, ONIVA12G14440, ONIVA04G12340, ONIVA08G22540, ONIVA08G22570, ONIVA03G32180, ONIVA03G05820, ONIVA02G00730, ONIVA06G22390, ONIVA06G15140, ONIVA05G02630, ONIVA10G11400, ONIVA03G35440, ONIVA07G26500, ONIVA07G17020, ONIVA07G03090, ONIVA07G03100
